Fructose and mannose metabolism in Eubacterium siraeum 70 3
Subsystem of AGORA2 Eubacterium siraeum 70 3, a genome-scale metabolic model of Eubacterium siraeum 70 3, version 2.01. It holds 7 reactions and 7 genes.

1. D-Fructose 1-Phosphate D-Glyceraldehyde-3-Phosphate-Lyase (FBA2), EC 4.1.2.13
   D-Fructose 1-phosphate <=> Dihydroxyacetone phosphate + D-Glyceraldehyde  (cytosol)
   Genes: 657319.3.peg.1488

2. L-fucose isomerase (FCI), EC 5.3.1.25
   L-fucose <=> L-fuculose  (cytosol)
   Genes: 657319.3.peg.1103

3. L-fuculokinase (FCLK), EC 2.7.1.51
   ATP + L-fuculose => ADP + L-Fuculose 1-phosphate + H+  (cytosol)
   Genes: 657319.3.peg.1102

4. Hexokinase (D-Fructose:ATP) (HEX7), EC 2.7.1.1, 2.7.1.4
   ATP + D-Fructose => ADP + D-Fructose 6-phosphate + H+  (cytosol)

5. Mannose-6-Phosphate Isomerase (MAN6PI), EC 5.3.1.8
   D-Mannose 6-phosphate <=> D-Fructose 6-phosphate  (cytosol)
   Genes: 657319.3.peg.1668

6. Alpha-galactosidase (EC 3.2.1.22) (MANA4)
   H2O + mannotriose (beta-1,4) <=> D-Galactose + Melibiose  (cytosol)
   Genes: 657319.3.peg.1825 or 657319.3.peg.269

7. Phosphomannomutase (PMANM), EC 5.4.2.8
   D-Mannose 1-phosphate <=> D-Mannose 6-phosphate  (cytosol)
   Genes: 657319.3.peg.2582

Genes: 657319.3.peg.1488, 657319.3.peg.1103, 657319.3.peg.1102, 657319.3.peg.1668, 657319.3.peg.1825, 657319.3.peg.269, 657319.3.peg.2582